Protein homeostasis > ubiquitin-proteasome system > ubiquitin-fold protein conjugation > Cullin-based ubiquitylation complexes > CUL3-BTB E3 ubiquitin ligase complexes > BTB/POZ substrate adaptor activities > substrate adaptor (SETH6)
Beta vulgaris, MapMan bin assignment (PLAZA 5.0)

Identifier: 19.2.2.8.2.2.11
Parent bin: Protein homeostasis > ubiquitin-proteasome system > ubiquitin-fold protein conjugation > Cullin-based ubiquitylation complexes > CUL3-BTB E3 ubiquitin ligase complexes > BTB/POZ substrate adaptor activities

Genes assigned to this bin (1):
- EL10Ac7g17426
